NAD(+) biosynthesis in Desulfitobacterium chlororespirans DSM 11544

Class: Cofactor biosynthesis. Proteins placed by automatic annotation (unreviewed entries).

Sub-pathway: iminoaspartate from L-aspartate (oxidase route)
Step 1 of 1: L-aspartate oxidase (EC 1.4.3.16). Genes: SAMN02745215_02144 (A0A1M7TIW5)
  L-aspartate + O2 = iminosuccinate + H2O2 [RHEA:25876]

Sub-pathway: nicotinate D-ribonucleotide from nicotinate
Step 1 of 1: nicotinate phosphoribosyltransferase (EC 6.3.4.21). Genes: SAMN02745215_00065 (A0A1M7RTC2)
  5-phospho-alpha-D-ribose 1-diphosphate + nicotinate + ATP + H2O = nicotinate beta-D-ribonucleotide + ADP + phosphate + diphosphate [RHEA:36163]

Sub-pathway: quinolinate from iminoaspartate
Step 1 of 1: quinolinate synthase (EC 2.5.1.72). Genes: nadA (SAMN02745215_04782, A0A1M7UVJ0)
  iminosuccinate + dihydroxyacetone phosphate = quinolinate + phosphate + 2 H2O + H(+) [RHEA:25888]

Sub-pathway: nicotinate D-ribonucleotide from quinolinate
Step 1 of 1: nicotinate-nucleotide diphosphorylase (carboxylating) (EC 2.4.2.19). Genes: SAMN02745215_02145 (A0A1M7TJB0)
  nicotinate beta-D-ribonucleotide + CO2 + diphosphate = quinolinate + 5-phospho-alpha-D-ribose 1-diphosphate + 2 H(+) [RHEA:12733]

Sub-pathway: deamido-NAD(+) from nicotinate D-ribonucleotide
Step 1 of 1: nicotinate-nucleotide adenylyltransferase (EC 2.7.7.18). Genes: nadD (SAMN02745215_04514, A0A1M7US74)
  nicotinate beta-D-ribonucleotide + ATP + H(+) = deamido-NAD(+) + diphosphate [RHEA:22860]

Sub-pathway: NAD(+) from deamido-NAD(+) (ammonia route)
Step 1 of 1: NAD(+) synthase (EC 6.3.1.5). Genes: nadE (SAMN02745215_00064, A0A1M7RT75)
  deamido-NAD(+) + NH4(+) + ATP = AMP + diphosphate + NAD(+) + H(+) [RHEA:21188]
